Homologous recombination - Listeria marthii
KEGG pathway lmar03440
Organism: Listeria marthii (Prokaryotes > Bacteria > Bacilli > Listeria)
Genes are placed on KEGG's reference pathway by orthology. The organism may not use every step.
Class: Genetic Information Processing > Replication and repair

Homologous recombination (HR) is essential for the accurate repair of DNA double-strand breaks (DSBs), potentially lethal lesions. HR takes place in the late S-G2 phase of the cell cycle and involves the generation of a single-stranded region of DNA, followed by strand invasion, formation of a Holliday junction, DNA synthesis using the intact strand as a template, branch migration and resolution. It is investigated that RecA/Rad51 family proteins play a central role. The breast cancer susceptibility protein Brca2 and the RecQ helicase BLM (Bloom syndrome mutated) are tumor suppressors that maintain genome integrity, at least in part, through HR.

[Genes]
* recJ (LAX80_007295): single-stranded-DNA-specific exonuclease RecJ [K07462; EC 3.1.-.-]
* ssb (LAX80_000220): single-stranded DNA-binding protein [K03111]
* ssb (LAX80_012205): single-stranded DNA-binding protein [K03111]
* ssb (LAX80_014235): single-stranded DNA-binding protein [K03111]
* recF (LAX80_000025): DNA replication/repair protein RecF [K03629]
* recO (LAX80_006960): DNA repair protein RecO [K03584]
* recR (LAX80_013225): recombination mediator RecR [K06187]
* recA (LAX80_006650): recombinase RecA [K03553]
* polA (LAX80_007495): DNA polymerase I [K02335; EC 2.7.7.7]
* ruvA (LAX80_007335): Holliday junction branch migration protein RuvA [K03550]
* ruvB (LAX80_007330): Holliday junction branch migration DNA helicase RuvB [K03551; EC 5.6.2.4]
* recG (LAX80_008895): ATP-dependent DNA helicase RecG [K03655; EC 5.6.2.4]
* LAX80_007205: ATP-dependent RecD-like DNA helicase [K03581; EC 3.1.11.5]
* dnaE (LAX80_007540): DNA polymerase III subunit alpha [K02337; EC 2.7.7.7]
* LAX80_006255: PolC-type DNA polymerase III [K03763; EC 2.7.7.7]
* dnaN (LAX80_000010): DNA polymerase III subunit beta [K02338; EC 2.7.7.7]
* dnaX (LAX80_013235): DNA polymerase III subunit gamma/tau [K02343; EC 2.7.7.7]
* holA (LAX80_007065): DNA polymerase III subunit delta [K02340; EC 2.7.7.7]
* holB (LAX80_000735): DNA polymerase III subunit delta' [K02341; EC 2.7.7.7]
* priA (LAX80_008960): primosomal protein N' [K04066; EC 5.6.2.4]
